guanosine nucleotides degradation II

Organism: Rosa multiflora
Source: RmultifloraCyc enzyme list, placed on PMN pathways by enzyme name (computationally predicted pathway/genome database)

Identifier: PWY-6606
Pathway class: Guanosine Nucleotide Degradation
Part of: superpathway of guanosine nucleotides degradation (plants)
Evidence in the reference record: computational

Summary (from the reference record of this pathway):
General Background The distinction between nucleoside degradation and salvage is not always straight forward. A general rule is that degradation pathways start with the nucleotide forms and convert them to simpler forms, eventually leading to complete mineralization, while salvage pathways start with either the nucleoside or the free base form, and convert those to the nucleotide forms. Nucleotide recycling is achieved by a combination of both types - a nucleotide is partially degraded via a degradation pathway, but the products are shuttled into a salvage pathway rather then towrds complete mineralization. About This Pathway In most plants, purine nucleotides are completely degraded to CO2 and ammonia via the ureides S-allantoin and allantoate. This degradation proceeds via the intermediates xanthine and urate. The initial step of GMP degradation in this pathway is the conversion of GMP to guanosine, which can be degraded to xanthine via guanine. The enzyme that converts guanosine to guanine, guanosine deaminase, has been reported in fungi [PMID 7551735] and green plants. A different route from guanosine to xanthine is described in guanosine nucleotides degradation I. xanthine is converted to urate by xanthine dehydrogenase [PMID 14726515], and the latter is converted to S-allantoin as described in urate degradation to allantoin. This plant/fungal pathway is very similar to that found in mammals. However, mammals do not have the enzyme guanosine deaminase (EC 3.5.4.15) and instead use purine nucleoside phosphorylase (EC 2.4.2.1) [PMID 14725335] (see pathway guanosine nucleotides degradation III).

Reactions in order:
1. GMP + H2O => guanosine + phosphate (EC 3.1.3.5; RXN-7609)
   no enzyme is linked to this step in the database
2. guanosine + H2O => D-ribofuranose + guanine (EC 3.2.2.1; RXN0-366)
   no enzyme is linked to this step in the database
3. H+ + H2O + guanine => xanthine + ammonium (EC 3.5.4.3; GUANINE-DEAMINASE-RXN)
   enzyme: guanine deaminase, encoded by RMU_SC0020870.1_G000006, RMU_SC0042699.1_G000001
4. xanthine + NAD+ + H2O <=> urate + NADH + H+ (EC 1.17.1.4; RXN0-901)
   enzyme: xanthine:NAD+ oxidoreductase, encoded by RMU_SC0014882.1_G000001, RMU_SC0000068.1_G000026, RMU_SC0018333.1_G000002, RMU_CO8038546.1_G000001, RMU_CO8047040.1_G000001, RMU_CO8260767.1_G000001

Genes (8): RMU_SC0020870.1_G000006, RMU_SC0042699.1_G000001, RMU_SC0014882.1_G000001, RMU_SC0000068.1_G000026, RMU_SC0018333.1_G000002, RMU_CO8038546.1_G000001, RMU_CO8047040.1_G000001, RMU_CO8260767.1_G000001
